Organism: Calamus simplicifolius
Source: MapMan bin assignment (PLAZA 5.0)

Genes assigned to this bin (3):
- CALSI_Maker00030243
- CALSI_Maker00007419
- CALSI_Maker00015145

MapMan bin: Protein modification > phosphorylation > protein serine/threonine phosphatase superfamily > PPM/PP2C Mn/Mg-dependent phosphatase families > clade I phosphatase
Identifier: 18.4.25.2.9
Parent bin: Protein modification > phosphorylation > protein serine/threonine phosphatase superfamily > PPM/PP2C Mn/Mg-dependent phosphatase families
